Glycerophospholipid metabolism - Gracilibacillus caseinilyticus
KEGG pathway gcs00564
Organism: Gracilibacillus caseinilyticus (Prokaryotes > Bacteria > Bacilli > Gracilibacillus)
The steps and any description are KEGG's general ones. This genome's genes are matched to them by orthology.
Class: Metabolism > Lipid metabolism

Reactions:
* Phosphatidate => CDP-diacylglycerol. CTP + Phosphatidate <=> Diphosphate + CDP-diacylglycerol (R01799, EC 2.7.7.41). Catalysed by phosphatidate cytidylyltransferase: MUN88_12935, MUN88_17580.
* 1,2-Diacyl-sn-glycerol => Phosphatidate. ATP + 1,2-Diacyl-sn-glycerol <=> ADP + Phosphatidate (R02240, EC 2.7.1.107). Catalysed by diacylglycerol kinase (ATP): MUN88_02145.
* sn-Glycero-3-phosphocholine => sn-Glycerol 3-phosphate + Choline. sn-Glycero-3-phosphocholine + H2O <=> Choline + sn-Glycerol 3-phosphate (R01030, EC 3.1.4.46). Catalysed by glycerophosphoryl diester phosphodiesterase: MUN88_04090, MUN88_15820.
* sn-Glycerol 3-phosphate <=> Glycerone phosphate. sn-Glycerol 3-phosphate + NAD+ <=> Glycerone phosphate + NADH + H+ (R00842, EC 1.1.1.94). Catalysed by glycerol-3-phosphate dehydrogenase (NAD(P)+): MUN88_16110.
* 1-Acyl-sn-glycerol 3-phosphate => Phosphatidate. Phosphatidate + CoA <=> 1-Acyl-sn-glycerol 3-phosphate + Acyl-CoA (R02241, EC 2.3.1.51). Catalysed by 1-acyl-sn-glycerol-3-phosphate acyltransferase: MUN88_16080.
* Heptaprenylglycerol => Diacetylheptaprenylglycerol. Heptaprenylglycerol + 2 Acetyl-CoA <=> Diacetylheptaprenylglycerol + 2 CoA (R12701, EC 2.3.1.-). Catalysed by heptaprenylglycerol acetyltransferase: MUN88_19840.
* sn-Glycerol 3-phosphate <=> Glycerone phosphate. sn-Glycerol 3-phosphate + NADP+ <=> Glycerone phosphate + NADPH + H+ (R00844, EC 1.1.1.94). Catalysed by glycerol-3-phosphate dehydrogenase (NAD(P)+): MUN88_16110.
* sn-Glycerol 3-phosphate <=> Glycerone phosphate. sn-Glycerol 3-phosphate + FAD <=> Glycerone phosphate + FADH2 (R00848, EC 1.1.5.3). Catalysed by glycerol-3-phosphate dehydrogenase: MUN88_20650.
* sn-Glycerol 3-phosphate => 1-Acyl-sn-glycerol 3-phosphate. Acyl phosphate + sn-Glycerol 3-phosphate <=> 1-Acyl-sn-glycerol 3-phosphate + Orthophosphate (R12241, EC 2.3.1.275). Catalysed by acyl phosphate:glycerol-3-phosphate acyltransferase: plsY (MUN88_16935).
* sn-Glycero-3-phosphoethanolamine => Ethanolamine + sn-Glycerol 3-phosphate. sn-Glycero-3-phosphoethanolamine + H2O <=> Ethanolamine + sn-Glycerol 3-phosphate (R01470, EC 3.1.4.46). Catalysed by glycerophosphoryl diester phosphodiesterase: MUN88_04090, MUN88_15820.
* CDP-diacylglycerol => Phosphatidylglycerophosphate. CDP-diacylglycerol + sn-Glycerol 3-phosphate <=> CMP + Phosphatidylglycerophosphate (R01801, EC 2.7.8.5). Catalysed by CDP-diacylglycerol---glycerol-3-phosphate 3-phosphatidyltransferase: pgsA (MUN88_17415).
